# Mismatch repair - Pseudomonas rhodesiae
KEGG pathway prx03430
Organism: Pseudomonas rhodesiae (Prokaryotes > Bacteria > other Gammaproteobacteria > Pseudomonas)
Genes are placed on KEGG's reference pathway by orthology. The organism may not use every step.
Class: Genetic Information Processing > Replication and repair

[Genes]
  mutS (HRH33_06665): DNA mismatch repair protein MutS [K03555]
  mutL (HRH33_03490): DNA mismatch repair endonuclease MutL [K03572]
  uvrD (HRH33_00600): DNA helicase II [K03657; EC 5.6.2.4]
  sbcB (HRH33_21590): exodeoxyribonuclease I [K01141; EC 3.1.11.1]
  HRH33_22125: exodeoxyribonuclease VII large subunit [K03601; EC 3.1.11.6]
  HRH33_23815: exodeoxyribonuclease VII small subunit [K03602; EC 3.1.11.6]
  recJ (HRH33_21875): single-stranded-DNA-specific exonuclease RecJ [K07462; EC 3.1.-.-]
  HRH33_24000: single-stranded DNA-binding protein [K03111]
  dnaE (HRH33_07235): DNA polymerase III subunit alpha [K02337; EC 2.7.7.7]
  dnaN (HRH33_00910): DNA polymerase III subunit beta [K02338; EC 2.7.7.7]
  dnaX (HRH33_19935): DNA polymerase III subunit gamma/tau [K02343; EC 2.7.7.7]
  HRH33_23610: DNA polymerase III subunit delta [K02340; EC 2.7.7.7]
  HRH33_20520: DNA polymerase III subunit delta' [K02341; EC 2.7.7.7]
  dnaQ (HRH33_12080): DNA polymerase III subunit epsilon [K02342; EC 2.7.7.7]
  HRH33_23450: 3'-5' exonuclease [K02342; EC 2.7.7.7]
  HRH33_24700: 3'-5' exonuclease [K02342; EC 2.7.7.7]
  HRH33_06110: DNA polymerase III subunit chi [K02339; EC 2.7.7.7]
  ligA (HRH33_19995): NAD-dependent DNA ligase LigA [K01972; EC 6.5.1.2]
  ligB (HRH33_25150): NAD-dependent DNA ligase LigB [K01972; EC 6.5.1.2]
  HRH33_08830: DNA adenine methylase [K06223; EC 2.1.1.72]
  HRH33_13210: DNA adenine methylase [K06223; EC 2.1.1.72]
